Organism: Trifolium pratense
Source: MapMan bin assignment (PLAZA 5.0)

Component LUG/LUH (13):
TPR.G16321 TPR.G16322 TPR.G16331 TPR.G16337 TPR.G16349 TPR.G16352 TPR.G16509 TPR.G20092 TPR.G26760 TPR.G34692 TPR.G7073 TPR.G7604 TPR.G9030

Adapter component SEU/SLK (3):
TPR.G25068, TPR.G31346, TPR.G33334

MapMan bin: RNA biosynthesis > transcriptional regulation > transcriptional repression > LEUNIG-SEUSS repressor complex
Identifier: 15.5.51.6
Parent bin: RNA biosynthesis > transcriptional regulation > transcriptional repression
Child terms with annotated genes: RNA biosynthesis > transcriptional regulation > transcriptional repression > LEUNIG-SEUSS repressor complex > component LUG/LUH (13); RNA biosynthesis > transcriptional regulation > transcriptional repression > LEUNIG-SEUSS repressor complex > adapter component SEU/SLK (3)
